Organism: Kwoniella heveanensis BCC8398. Proteins placed by automatic annotation (unreviewed entries).

Sub-pathway: XMP from IMP
Step 1 of 1: IMP dehydrogenase (EC 1.1.1.205). Genes: I316_03352 (A0A1B9GUV2)
  IMP + NAD(+) + H2O = XMP + NADH + H(+) [RHEA:11708]

Pathway: XMP biosynthesis via de novo pathway (purine metabolism) in Kwoniella heveanensis BCC8398.
